# Coenzyme metabolism > iron-sulfur cluster assembly machinery > plastidial SUF system > export machinery

Organism: Arabidopsis thaliana
Source: MapMan bin assignment (MapMan store resource 532)

Coenzyme metabolism > iron-sulfur cluster assembly machinery > plastidial SUF system > export machinery > transfer factor (NEET) (1):
NEET

Identifier: 7.11.1.3
Parent bin: Coenzyme metabolism > iron-sulfur cluster assembly machinery > plastidial SUF system
Child terms with annotated genes: Coenzyme metabolism > iron-sulfur cluster assembly machinery > plastidial SUF system > export machinery > transfer factor (NEET) (1)
